Pathway: Folate biosynthesis - Terrisporobacter vanillatitrophus
KEGG pathway tvt00790
Organism: Terrisporobacter vanillatitrophus (Prokaryotes > Bacteria > Clostridia > Terrisporobacter)
Derived from the reference map by orthology, which does not show that the pathway is active here.
Only part of this genome's gene assignments is listed here.
Class: Metabolism > Metabolism of cofactors and vitamins

Reactions:
GTP => Formamidopyrimidine nucleoside triphosphate. GTP + H2O <=> Formamidopyrimidine nucleoside triphosphate (R00428, EC 3.5.4.16). Catalysed by GTP cyclohydrolase IA: folE (TVTCOM_11860).
Formamidopyrimidine nucleoside triphosphate => 2,5-Diaminopyrimidine nucleoside triphosphate. Formamidopyrimidine nucleoside triphosphate + H2O <=> 2,5-Diaminopyrimidine nucleoside triphosphate + Formate (R05046, EC 3.5.4.16). Catalysed by GTP cyclohydrolase IA: folE.
2,5-Diaminopyrimidine nucleoside triphosphate <=> 2,5-Diamino-6-(5'-triphosphoryl-3',4'-trihydroxy-2'-oxopentyl)-amino-4-oxopyrimidine (R05048, EC 3.5.4.16). Catalysed by GTP cyclohydrolase IA: folE.
2,5-Diamino-6-(5'-triphosphoryl-3',4'-trihydroxy-2'-oxopentyl)-amino-4-oxopyrimidine => 7,8-Dihydroneopterin 3'-triphosphate. 7,8-Dihydroneopterin 3'-triphosphate + H2O <=> 2,5-Diamino-6-(5'-triphosphoryl-3',4'-trihydroxy-2'-oxopentyl)-amino-4-oxopyrimidine (R04639, EC 3.5.4.16). Catalysed by GTP cyclohydrolase IA: folE.
7,8-Dihydroneopterin => 6-(Hydroxymethyl)-7,8-dihydropterin. 7,8-Dihydroneopterin <=> Glycolaldehyde + 6-(Hydroxymethyl)-7,8-dihydropterin (R03504, EC 4.1.2.25). Catalysed by 7,8-dihydroneopterin aldolase/epimerase/oxygenase: folB (TVTCOM_11880).
6-(Hydroxymethyl)-7,8-dihydropterin => 6-Hydroxymethyl-7,8-dihydropterin diphosphate. ATP + 6-(Hydroxymethyl)-7,8-dihydropterin <=> AMP + 6-Hydroxymethyl-7,8-dihydropterin diphosphate (R03503, EC 2.7.6.3). Catalysed by 2-amino-4-hydroxy-6-hydroxymethyldihydropteridine diphosphokinase: sulD (TVTCOM_11890).
6-(Hydroxymethyl)-7,8-dihydropterin => Dihydropteroate. 6-(Hydroxymethyl)-7,8-dihydropterin + 4-Aminobenzoate <=> Dihydropteroate + H2O (R03066, EC 2.5.1.15). Catalysed by dihydropteroate synthase: folP (TVTCOM_11870).
6-Hydroxymethyl-7,8-dihydropterin diphosphate => Dihydropteroate. 6-Hydroxymethyl-7,8-dihydropterin diphosphate + 4-Aminobenzoate <=> Diphosphate + Dihydropteroate (R03067, EC 2.5.1.15). Catalysed by dihydropteroate synthase: folP.
GTP => 2,5-Diamino-6-(5-phospho-D-ribosylamino)pyrimidin-4(3H)-one. GTP + 4 H2O <=> Formate + 2,5-Diamino-6-(5-phospho-D-ribosylamino)pyrimidin-4(3H)-one + 2 Orthophosphate (R00425, EC 3.5.4.25). Catalysed by 3,4-dihydroxy 2-butanone 4-phosphate synthase / GTP cyclohydrolase II: ribBA (TVTCOM_01590).
GTP => (8S)-3',8-Cyclo-7,8-dihydroguanosine 5'-triphosphate. GTP + S-Adenosyl-L-methionine + Reduced acceptor <=> (8S)-3',8-Cyclo-7,8-dihydroguanosine 5'-triphosphate + 5'-Deoxyadenosine + L-Methionine + Acceptor (R09394, EC 4.1.99.22). Catalysed by GTP 3',8-cyclase: moaA_1 (TVTCOM_02870), moaA2 (TVTCOM_19160).
(8S)-3',8-Cyclo-7,8-dihydroguanosine 5'-triphosphate => Precursor Z. (8S)-3',8-Cyclo-7,8-dihydroguanosine 5'-triphosphate + H2O <=> Precursor Z + Diphosphate (R11372, EC 4.6.1.17). Catalysed by cyclic pyranopterin monophosphate synthase: moaC (TVTCOM_13030).
7,8-Dihydroneopterin => 7,8-Dihydroxanthopterin. 7,8-Dihydroneopterin + Oxygen <=> 7,8-Dihydroxanthopterin + Formate + Glycolaldehyde (R11037, EC 1.13.11.81). Catalysed by 7,8-dihydroneopterin aldolase/epimerase/oxygenase: folB.
7,8-Dihydroneopterin <=> 7,8-Dihydromonapterin (R11073, EC 5.1.99.8). Catalysed by 7,8-dihydroneopterin aldolase/epimerase/oxygenase: folB.
Molybdoenzyme molybdenum cofactor => Cytidylyl molybdenum cofactor. Molybdoenzyme molybdenum cofactor + CTP <=> Cytidylyl molybdenum cofactor + Diphosphate (R11582, EC 2.7.7.76). Catalysed by molybdenum cofactor cytidylyltransferase: mobA_2 (TVTCOM_23330).
Chorismate => 4-Amino-4-deoxychorismate. Chorismate + L-Glutamine <=> 4-Amino-4-deoxychorismate + L-Glutamate (R01716, EC 2.6.1.85). Catalysed by para-aminobenzoate synthetase component II: trpG (TVTCOM_17640); para-aminobenzoate synthetase component I: pabB (TVTCOM_17650).
4-Amino-4-deoxychorismate => 4-Aminobenzoate. 4-Amino-4-deoxychorismate <=> 4-Aminobenzoate + Pyruvate (R05553, EC 4.1.3.38). Catalysed by 4-amino-4-deoxychorismate lyase: pabC (TVTCOM_17660).
